# beta-Alanine metabolism - Tabrizicola piscis
KEGG pathway taw00410
Organism: Tabrizicola piscis (Prokaryotes > Bacteria > Alphaproteobacteria > Tabrizicola)
Genes are placed on KEGG's reference pathway by orthology. The organism may not use every step.
Class: Metabolism > Metabolism of other amino acids

[Pyrimidine degradation, uracil => beta-alanine, thymine => 3-aminoisobutanoate (module M00046, complete in this genome)]
(1) Uracil <=> 5,6-Dihydrouracil. 5,6-Dihydrouracil + NAD+ <=> Uracil + NADH + H+ (R00977, EC 1.3.1.1). Catalysed by dihydropyrimidine dehydrogenase (NAD+) subunit PreT: EI545_00695; dihydropyrimidine dehydrogenase (NAD+) subunit PreA: preA (EI545_00685).
(2) 5,6-Dihydrouracil <=> 3-Ureidopropionate. 5,6-Dihydrouracil + H2O <=> 3-Ureidopropionate (R02269, EC 3.5.2.2). Catalysed by dihydropyrimidinase: hydA (EI545_00640).
(3) 3-Ureidopropionate <=> beta-Alanine. 3-Ureidopropionate + H2O <=> beta-Alanine + CO2 + Ammonia (R00905, EC 3.5.1.6). Catalysed by beta-ureidopropionase / N-carbamoyl-L-amino-acid hydrolase: EI545_00650.
(4) New starting compound: Thymine => (R)-5,6-Dihydrothymine. (R)-5,6-Dihydrothymine + NAD+ <=> Thymine + NADH + H+ (R11026, EC 1.3.1.1). Catalysed by dihydropyrimidine dehydrogenase (NAD+) subunit PreT: EI545_00695; dihydropyrimidine dehydrogenase (NAD+) subunit PreA: preA.
(5) (R)-5,6-Dihydrothymine => (R)-3-Ureidoisobutyrate. (R)-5,6-Dihydrothymine + H2O <=> (R)-3-Ureidoisobutyrate (R03055, EC 3.5.2.2). Catalysed by dihydropyrimidinase: hydA.
(6) (R)-3-Ureidoisobutyrate => (R)-3-Amino-2-methylpropanoate. (R)-3-Ureidoisobutyrate + H2O <=> (R)-3-Amino-2-methylpropanoate + CO2 + Ammonia (R04666, EC 3.5.1.6). Catalysed by beta-ureidopropionase / N-carbamoyl-L-amino-acid hydrolase: EI545_00650.

[Further reactions]
  Propenoyl-CoA <=> 3-Hydroxypropionyl-CoA. 3-Hydroxypropionyl-CoA <=> Propenoyl-CoA + H2O (R03045, EC 4.2.1.17). Catalysed by 3-hydroxyacyl-CoA dehydrogenase / enoyl-CoA hydratase / 3-hydroxybutyryl-CoA epimerase: EI545_13915.
  3-Oxopropanoate => Acetyl-CoA. 3-Oxopropanoate + CoA + NAD+ <=> Acetyl-CoA + CO2 + NADH + H+ (R00705, EC 1.2.1.18, 1.2.1.27). Catalysed by malonate-semialdehyde dehydrogenase (acetylating) / methylmalonate-semialdehyde dehydrogenase: EI545_19935.
  3-Oxopropanoate => Acetyl-CoA. 3-Oxopropanoate + CoA + NADP+ <=> Acetyl-CoA + CO2 + NADPH + H+ (R00706, EC 1.2.1.18). Catalysed by malonate-semialdehyde dehydrogenase (acetylating) / methylmalonate-semialdehyde dehydrogenase: EI545_19935.
  3-Oxopropanoate <=> beta-Alanine. L-Alanine + 3-Oxopropanoate <=> Pyruvate + beta-Alanine (R00907, EC 2.6.1.18). Catalysed by beta-alanine--pyruvate transaminase: EI545_00670.
  beta-Alanine <=> 3-Oxopropanoate. beta-Alanine + 2-Oxoglutarate <=> 3-Oxopropanoate + L-Glutamate (R00908, EC 2.6.1.19). Catalysed by 4-aminobutyrate aminotransferase: EI545_06475.
  beta-Alanine => Pantothenate. ATP + (R)-Pantoate + beta-Alanine <=> AMP + Diphosphate + Pantothenate (R02473, EC 6.3.2.1). Catalysed by pantoate--beta-alanine ligase: EI545_09550.
  Malonyl-CoA => Acetyl-CoA. Malonyl-CoA <=> Acetyl-CoA + CO2 (R00233, EC 4.1.1.9). Catalysed by malonyl-CoA decarboxylase: EI545_14980.
  3-Aminopropanal => beta-Alanine. 3-Aminopropanal + NAD+ + H2O <=> beta-Alanine + NADH + H+ (R00904, EC 1.2.1.3). Catalysed by aldehyde dehydrogenase (NAD+): EI545_01480, EI545_09885.
  4-Aminobutyraldehyde => 4-Aminobutanoate. 4-Aminobutyraldehyde + NAD+ + H2O <=> 4-Aminobutanoate + NADH + H+ (R02549, EC 1.2.1.19, 1.2.1.3). Catalysed by aldehyde dehydrogenase (NAD+): EI545_01480, EI545_09885; aminobutyraldehyde dehydrogenase: EI545_09775.

[Compounds on the reference map, across all species]
Acetyl-CoA; L-Aspartate; Malonyl-CoA; beta-Alanine; Propanoyl-CoA; Uracil; L-Histidine; 3-Oxopropanoate; Spermidine; 4-Aminobutanoate; Malonate; Carnosine; 5,6-Dihydrouracil; 4-Aminobutyraldehyde; Spermine; Propynoate; Pantothenate; Propenoyl-CoA; 1,3-Diaminopropane; 3-Hydroxypropanoate; N-Acetyl-beta-alanine; beta-Alanyl-N(pi)-methyl-L-histidine; beta-Alanyl-CoA; 3-Ureidopropionate; D-4'-Phosphopantothenate; Quinolinate; beta-Alanyl-L-arginine; beta-Alanyl-L-lysine; 3-Aminopropanal; 3-Hydroxypropionyl-CoA; beta-Nitropropanoate; 3-Aminopropiononitrile

[Modules complete in this genome]
  Pyrimidine degradation, uracil => beta-alanine, thymine => 3-aminoisobutanoate (M00046)

[Related pathways]
  Fatty acid biosynthesis; Pyrimidine metabolism; Alanine, aspartate and glutamate metabolism; Arginine and proline metabolism; Cyanoamino acid metabolism; Propanoate metabolism; Pantothenate and CoA biosynthesis
